One subsystem of EMBL GEMs Sphingobium phenoxybenzoativorans SC 3, a genome-scale metabolic model of Sphingobium phenoxybenzoativorans SC 3: 7 reactions and 10 genes.
The model file names no subsystems; reactions are grouped by the subsystem or pathway that their identifiers have in BiGG, VMH, KEGG or MetaCyc, so a group may be only a fragment of its pathway.

- H+ + NADH + O2 + Benzoate -> NAD+ + Cis-1,2-Dihydroxycyclohexa-3,5-diene-1-carboxylate in the cytosol. Benzoate 1,2-dioxygenase (EC 1.14.12.10), encoded by WP_051076134.1 and WP_070156402.1 and WP_070156403.1.
- NAD+ + Cis-1,2-Dihydroxycyclohexa-3,5-diene-1-carboxylate -> CO2 + NADH + Catechol in the cytosol. 1,2-dihydrodihydroxybenzoate dehydrogenase (EC 1.3.1.25), encoded by WP_070156404.1.
- O2 + Catechol -> 2 H+ + Cis,cis-Muconate in the cytosol. Catechol 1,2-dioxygenase; (EC 1.13.11.1), encoded by WP_070156401.1.
- H+ + Cis,cis-Muconate <-> Mucolactone in the cytosol. Muconate cycloisomerase (EC 5.5.1.1), encoded by WP_070151483.1.
- Mucolactone <-> 5-Oxo-4,5-dihydrofuran-2-acetate in the cytosol. Mucolactone isomerase (EC 5.3.3.4), encoded by WP_070156400.1.
- H2O + 5-Oxo-4,5-dihydrofuran-2-acetate -> H+ + 3-Oxoadipate in the cytosol. 3-oxoadipate enol-lactone hydrolase (EC 3.1.1.24), encoded by WP_070156408.1.
- Succinyl-CoA + 3-Oxoadipate -> 3-Oxoadipyl-CoA + Succinate in the cytosol. 3-oxoadipate CoA-transferase (EC 2.8.3.6), encoded by WP_070155182.1 and WP_070155184.1.

Genes: WP_070155182.1, WP_070155184.1, WP_051076134.1, WP_070156402.1, WP_070156403.1, WP_070156404.1, WP_070156401.1, WP_070151483.1, WP_070156400.1, WP_070156408.1

Subsystem: Aromatic Compounds Degradation, B Ketoadipate pathway